S-adenosyl-L-methionine biosynthesis in Macrococcus bovicus

Class: Amino-acid biosynthesis. Proteins placed by automatic annotation (unreviewed entries).

Sub-pathway: S-adenosyl-L-methionine from L-methionine
Step 1 of 1: methionine adenosyltransferase (EC 2.5.1.6). Genes: metK (ERX55_05600, A0A4R6C169)
  L-methionine + ATP + H2O = S-adenosyl-L-methionine + phosphate + diphosphate [RHEA:21080]
